Mismatch repair - Oceanicaulis alexandrii
KEGG pathway oax03430
Organism: Oceanicaulis alexandrii (Prokaryotes > Bacteria > Alphaproteobacteria > Oceanicaulis)
Genes are placed on KEGG's reference pathway by orthology. The organism may not use every step.
Only part of this genome's gene assignments is listed here.
Class: Genetic Information Processing > Replication and repair

Genes
  ligA (ABWI01_12885): (GenBank) NAD-dependent DNA ligase LigA [K01972; EC 6.5.1.2]
  dnaE (ABWI01_00875): (GenBank) DNA polymerase III subunit alpha [K02337; EC 2.7.7.7]
  dnaN (ABWI01_09385): (GenBank) DNA polymerase III subunit beta [K02338; EC 2.7.7.7]
  ABWI01_02640: DNA polymerase III subunit chi [K02339; EC 2.7.7.7]
  holA (ABWI01_08880): (GenBank) DNA polymerase III subunit delta [K02340; EC 2.7.7.7]
  ABWI01_01255: DNA polymerase III subunit delta' [K02341; EC 2.7.7.7]
  dnaQ (ABWI01_08970): (GenBank) DNA polymerase III subunit epsilon [K02342; EC 2.7.7.7]
  ABWI01_05670: DNA polymerase III subunit gamma\/tau [K02343; EC 2.7.7.7]
  ssb (ABWI01_14130): single-strand DNA-binding protein [K03111]
  mutS (ABWI01_08520): DNA mismatch repair protein MutS [K03555]
  mutL (ABWI01_05065): DNA mismatch repair protein MutL [K03572]
  xseA (ABWI01_00165): (GenBank) exodeoxyribonuclease VII large subunit [K03601; EC 3.1.11.6]
  ABWI01_04405: exodeoxyribonuclease VII small subunit [K03602; EC 3.1.11.6]
  ABWI01_12905: UvrD-helicase domain-containing protein [K03657; EC 5.6.2.4]
  ABWI01_03295: DNA adenine methylase [K06223; EC 2.1.1.72]
  recJ (ABWI01_01500): single-stranded-DNA-specific exonuclease [K07462; EC 3.1.-.-]
